MapMan bin: Cytoskeleton organisation > cytoskeleton-plasma membrane-cell wall interface
Species: Solanum tuberosum
Database: MapMan bin assignment (PLAZA 5.0)
Identifier: 20.6
Parent bin: Cytoskeleton organisation
Child terms with annotated genes: Cytoskeleton organisation > cytoskeleton-plasma membrane-cell wall interface > integrin-like protein (AT14a) (2); Cytoskeleton organisation > cytoskeleton-plasma membrane-cell wall interface > microtubule - plasma membrane linkage regulator (IQD13) (2)

Cytoskeleton organisation > cytoskeleton-plasma membrane-cell wall interface > integrin-like protein (AT14a) (2):
LOC102595853, LOC102588099

Cytoskeleton organisation > cytoskeleton-plasma membrane-cell wall interface > microtubule - plasma membrane linkage regulator (IQD13) (2):
LOC102592325 LOC102600587
